A KEGG organism pathway
Organism: Pseudomonas asturiensis (Prokaryotes > Bacteria > other Gammaproteobacteria > Pseudomonas)
Genes are placed on KEGG's reference pathway by orthology. The organism may not use every step.

[Reactions]
* 5-Fluoromuconolactone => 2-Maleylacetate. 5-Fluoromuconolactone + H2O <=> 2-Maleylacetate + Hydrofluoric acid (R08120, EC 3.1.1.45). Catalysed by carboxymethylenebutenolidase: N015_14255.
* 4-Fluoromuconolactone => 2-Maleylacetate. 4-Fluoromuconolactone + H2O <=> 2-Maleylacetate + Hydrofluoric acid (R08121, EC 3.1.1.45). Catalysed by carboxymethylenebutenolidase: N015_14255.

Name of this pathway: Fluorobenzoate degradation - Pseudomonas asturiensis
KEGG pathway past00364
Class: Metabolism > Xenobiotics biodegradation and metabolism
